# Ether lipid metabolism - Streptomyces cynarae
KEGG pathway scyn00565
Organism: Streptomyces cynarae (Prokaryotes > Bacteria > Actinomycetota > Streptomyces)
Derived from the reference map by orthology, which does not show that the pathway is active here.
Class: Metabolism > Lipid metabolism

## Reactions
O-1-Alk-1-enyl-2-acyl-sn-glycero-3-phosphoethanolamine => 1-Alkenyl-2-acylglycerol. O-1-Alk-1-enyl-2-acyl-sn-glycero-3-phosphoethanolamine + H2O <=> 1-Alkenyl-2-acylglycerol + Ethanolamine phosphate (R07381, EC 3.1.4.3). Catalysed by phospholipase C: N8I84_33945.
Acylglycerone phosphate => O-Alkylglycerone phosphate. Acylglycerone phosphate + Long-chain alcohol <=> O-Alkylglycerone phosphate + Long-chain acid anion (R04311, EC 2.5.1.26). Catalysed by alkyldihydroxyacetonephosphate synthase: N8I84_38475.
